Organism: Marchantia polymorpha
Source: MapMan bin assignment (MapMan store resource 538)

Genes assigned to this bin (1):
- mapoly0007s0273

MapMan bin: Amino acid metabolism > aspartate group amino acid biosynthesis > aspartate-derived amino acids > isoleucine > acetolactate synthase complex > regulatory subunit
Identifier: 4.2.2.8.3.2
Parent bin: Amino acid metabolism > aspartate group amino acid biosynthesis > aspartate-derived amino acids > isoleucine > acetolactate synthase complex
